Micrococcus luteus SZ.RS01
==========================

Carbohydrate-active enzymes of this genome, by CAZy family (locus or protein name [GenBank protein]).
Taxonomy ID: 1270
Lineage: cellular organisms; Bacteria; Bacillati; Actinomycetota; Actinomycetes; Micrococcales; Micrococcaceae; Micrococcus
Glycoside Hydrolases (GH) in 11 proteins; GlycosylTransferases (GT) in 39 proteins; Carbohydrate Esterases (CE) in 2 proteins; Carbohydrate-Binding Modules (CBM) in 9 proteins

GH13
  ACKY9O_01820 (TreY) [XLX35708.1]
  ACKY9O_00665 [XLX35497.1]
  ACKY9O_01750 [XLX35698.1]
GH23
  ACKY9O_11580 [XLX36524.1]
GH65
  ACKY9O_10755 [XLX35237.1]
GH77+GT4
  ACKY9O_05875 (MalQ) [XLX34315.1]
GHnc+CBM50
  ACKY9O_07175 (RpF) [XLX34555.1]
GT2
  ACKY9O_09745 [XLX35047.1]
  ACKY9O_02630 [XLX35861.1]
  ACKY9O_02625 (fragment) [XLX35860.1]
  ACKY9O_02570 [XLX35849.1]
  ACKY9O_10500 (CrtX) [XLX35186.1]
  ACKY9O_02645 [XLX35864.1]
  ACKY9O_02610 [XLX35857.1]
  ACKY9O_09755 [XLX35049.1]
  ACKY9O_02620 (fragment) [XLX35859.1]
  ACKY9O_05995 [XLX34338.1]
GT4
  ACKY9O_04430 [XLX36194.1]
  ACKY9O_04395 [XLX36187.1]
  ACKY9O_04375 [XLX36183.1]
  ACKY9O_09765 [XLX35051.1]
  ACKY9O_04420 [XLX36192.1]
  ACKY9O_03285 [XLX35980.1]
  ACKY9O_02655 (fragment) [XLX35866.1]
  ACKY9O_02595 [XLX35854.1]
  ACKY9O_02605 [XLX35856.1]
  ACKY9O_03545 [XLX36029.1]
  ACKY9O_05845 (GlgA) [XLX34310.1]
  ACKY9O_02050 [XLX35750.1]
  ACKY9O_03270 [XLX35978.1]
  ACKY9O_02615 [XLX35858.1]
GT4+GT4
  ACKY9O_04385 [XLX36185.1]
GT25
  ACKY9O_02560 [XLX35847.1]
GT28
  ACKY9O_06815 (MurG) [XLX34495.1]
GT39
  ACKY9O_02490 [XLX35834.1]
GT51
  ACKY9O_09125 [XLX34926.1]
GT119
  ACKY9O_06820 (FtsW) [XLX34496.1]
  ACKY9O_00110 [XLX35394.1]
GTnc
  ACKY9O_02650 [XLX35865.1]
  ACKY9O_02100 [XLX35760.1]
  ACKY9O_09760 [XLX35050.1]
  ACKY9O_00270 [XLX35424.1]
  ACKY9O_02660 [XLX35867.1]
  ACKY9O_04435 [XLX36195.1]
  ACKY9O_02105 [XLX35761.1]
CE9
  ACKY9O_04170 [XLX36146.1]
CE14
  ACKY9O_02370 (McA) [XLX35812.1]
CBM48+GH13
  ACKY9O_01825 (TreZ) [XLX35709.1]
  ACKY9O_08360 (GlgX) [XLX34784.1]
  ACKY9O_01755 (GlgB) [XLX35699.1]
CBM50
  ACKY9O_07335 [XLX34586.1]
CBM50+CBM50
  ACKY9O_03280 [XLX35979.1]
CBM50+CBM50+CBM50+CBM50
  ACKY9O_09910 [XLX35079.1]
CBM50+CBM50+CBM50+GH23
  ACKY9O_06885 [XLX34509.1]
CBMnc
  ACKY9O_01845 [XLX35712.1]